Bacterial secretion system - Brachybacterium vulturis
KEGG pathway brz03070
Organism: Brachybacterium vulturis (Prokaryotes > Bacteria > Actinomycetota > Brachybacterium)
Projected from a reference pathway through KEGG orthologs, so not all of it need apply to this organism.
Only part of this genome's gene assignments is listed here.
Class: Environmental Information Processing > Membrane transport

## Genes
- CFK38_08645: preprotein translocase subunit SecA [K03070; EC 7.4.2.8]
- secD (CFK38_12605): preprotein translocase subunit SecD [K03072]
- secF (CFK38_12600): preprotein translocase subunit SecF [K03074]
- CFK38_14500: signal recognition particle protein [K03106; EC 3.6.5.4]
- tatC (CFK38_10935): sec-independent protein translocase protein TatC [K03118]
- yajC (CFK38_12610): preprotein translocase subunit YajC [K03210]
